Organism: Flavobacterium fontis. Proteins placed by automatic annotation (unreviewed entries).

Member: glucose-6-phosphate isomerase (EC 5.3.1.9). Genes: pgi (SAMN05444377_10356, A0A1M4YCX8)
  alpha-D-glucose 6-phosphate = beta-D-fructose 6-phosphate [RHEA:11816]
Member: triose-phosphate isomerase (EC 5.3.1.1). Genes: tpiA (SAMN05444377_10665, A0A1M5AGL0)
  D-glyceraldehyde 3-phosphate = dihydroxyacetone phosphate [RHEA:18585]
Member: phosphoenolpyruvate carboxykinase (ATP) (EC 4.1.1.49). Genes: pckA (SAMN05444377_101366, A0A1M4WP68)
  oxaloacetate + ATP = phosphoenolpyruvate + ADP + CO2 [RHEA:18617]

Pathway: gluconeogenesis (carbohydrate biosynthesis) in Flavobacterium fontis.
